# RNA biosynthesis > RNA polymerase II-dependent transcription > transcription initiation > TATA box-binding protein (TBP) regulation > NC2 regulator heterodimer

Organism: Lactuca sativa
Source: MapMan bin assignment (PLAZA 5.0)

RNA biosynthesis > RNA polymerase II-dependent transcription > transcription initiation > TATA box-binding protein (TBP) regulation > NC2 regulator heterodimer > component alpha (2):
Lsat_1_v5_gn_3_117840, Lsat_1_v5_gn_4_29881

RNA biosynthesis > RNA polymerase II-dependent transcription > transcription initiation > TATA box-binding protein (TBP) regulation > NC2 regulator heterodimer > component beta (2):
- Lsat_1_v5_gn_1_15700
- Lsat_1_v5_gn_4_111820

Identifier: 15.3.3.6.1
Parent bin: RNA biosynthesis > RNA polymerase II-dependent transcription > transcription initiation > TATA box-binding protein (TBP) regulation
Child terms with annotated genes: RNA biosynthesis > RNA polymerase II-dependent transcription > transcription initiation > TATA box-binding protein (TBP) regulation > NC2 regulator heterodimer > component alpha (2); RNA biosynthesis > RNA polymerase II-dependent transcription > transcription initiation > TATA box-binding protein (TBP) regulation > NC2 regulator heterodimer > component beta (2)
